L-histidine biosynthesis in Leptospira bandrabouensis

Class: Amino-acid biosynthesis. Proteins placed by automatic annotation (unreviewed entries).

Sub-pathway: L-histidine from 5-phospho-alpha-D-ribose 1-diphosphate
Step 1 of 9: ATP phosphoribosyltransferase (EC 2.4.2.17). Genes: hisG (EHR08_08495, A0A6H3P136)
  1-(5-phospho-beta-D-ribosyl)-ATP + diphosphate = 5-phospho-alpha-D-ribose 1-diphosphate + ATP [RHEA:18473]
Step 2 of 9: phosphoribosyl-ATP diphosphatase (EC 3.6.1.31). Genes: hisE (EHR08_18735, A0A6H3NIQ7)
  1-(5-phospho-beta-D-ribosyl)-ATP + H2O = 1-(5-phospho-beta-D-ribosyl)-5'-AMP + diphosphate + H(+) [RHEA:22828]
Step 3 of 9: phosphoribosyl-AMP cyclohydrolase (EC 3.5.4.19). Genes: EHR08_05220 (A0A6H3NS43)
  1-(5-phospho-beta-D-ribosyl)-5'-AMP + H2O = 1-(5-phospho-beta-D-ribosyl)-5-[(5-phospho-beta-D-ribosylamino)methylideneamino]imidazole-4-carboxamide [RHEA:20049]
Step 4 of 9: 1-(5-phosphoribosyl)-5-[(5-phosphoribosylamino)methylideneamino]imidazole-4-carboxamide isomerase (EC 5.3.1.16). Genes: hisA (EHR08_00190, A0A6H3NN85)
  1-(5-phospho-beta-D-ribosyl)-5-[(5-phospho-beta-D-ribosylamino)methylideneamino]imidazole-4-carboxamide = 5-[(5-phospho-1-deoxy-D-ribulos-1-ylimino)methylamino]-1-(5-phospho-beta-D-ribosyl)imidazole-4-carboxamide [RHEA:15469]
Step 5 of 9: imidazole glycerol-phosphate synthase (EC 4.3.2.10). Genes: hisF (EHR08_14240, A0A6H3NMD2), EHR08_12640 (A0A6H3NRL0)
  5-[(5-phospho-1-deoxy-D-ribulos-1-ylimino)methylamino]-1-(5-phospho-beta-D-ribosyl)imidazole-4-carboxamide + L-glutamine = D-erythro-1-(imidazol-4-yl)glycerol 3-phosphate + 5-amino-1-(5-phospho-beta-D-ribosyl)imidazole-4-carboxamide + L-glutamate + H(+) [RHEA:24793]
Step 5 of 9: imidazole glycerol-phosphate synthase (EC 4.3.2.10); glutaminase (EC 3.5.1.2). Genes: hisH (EHR08_12480, A0A6H3NKN4), hisH (EHR08_12635, A0A6H3NRC6), hisH (EHR08_00195, A0A6H3NTQ3)
  5-[(5-phospho-1-deoxy-D-ribulos-1-ylimino)methylamino]-1-(5-phospho-beta-D-ribosyl)imidazole-4-carboxamide + L-glutamine = D-erythro-1-(imidazol-4-yl)glycerol 3-phosphate + 5-amino-1-(5-phospho-beta-D-ribosyl)imidazole-4-carboxamide + L-glutamate + H(+) [RHEA:24793]
  L-glutamine + H2O = L-glutamate + NH4(+) [RHEA:15889]
Step 6 of 9: imidazoleglycerol-phosphate dehydratase (EC 4.2.1.19). Genes: hisB (EHR08_00200, A0A6H3NVW2)
  D-erythro-1-(imidazol-4-yl)glycerol 3-phosphate = 3-(imidazol-4-yl)-2-oxopropyl phosphate + H2O [RHEA:11040]
Step 7 of 9: histidinol-phosphate transaminase (EC 2.6.1.9). Genes: hisC (EHR08_13655, A0A6H3NQA5)
  L-histidinol phosphate + 2-oxoglutarate = 3-(imidazol-4-yl)-2-oxopropyl phosphate + L-glutamate [RHEA:23744]
Step 9 of 9: histidinol dehydrogenase (EC 1.1.1.23). Genes: hisD (EHR08_13760, A0A6H3NQD2)
  L-histidinol + 2 NAD(+) + H2O = L-histidine + 2 NADH + 3 H(+) [RHEA:20641]
